Organism: Enterococcus quebecensis. Proteins placed by automatic annotation (unreviewed entries).

Member: dTDP-4-dehydrorhamnose 3,5-epimerase (EC 5.1.3.13). Genes: BCR23_03930 (A0A1E5GWV8)
  dTDP-4-dehydro-6-deoxy-alpha-D-glucose = dTDP-4-dehydro-beta-L-rhamnose [RHEA:16969]
Other members. Genes: BCR23_03940 (A0A1E5GWS3)

Pathway: dTDP-L-rhamnose biosynthesis (carbohydrate biosynthesis) in Enterococcus quebecensis.
